L-rhamnose degradation in Streptococcus merionis

Class: Carbohydrate degradation. Proteins placed by automatic annotation (unreviewed entries).

Sub-pathway: glycerone phosphate from L-rhamnose
Step 1 of 3: L-rhamnose isomerase (EC 5.3.1.14). Genes: rhaA (SAMEA4412692_02136, A0A239T1U2)
  L-rhamnopyranose = L-rhamnulose [RHEA:23160]
Step 3 of 3: rhamnulose-1-phosphate aldolase (EC 4.1.2.19). Genes: rhaD_1 (SAMEA4412692_02137, A0A239T013)
  L-rhamnulose 1-phosphate = (S)-lactaldehyde + dihydroxyacetone phosphate [RHEA:19689]
